Protein modification
Chara braunii, MapMan bin assignment (PLAZA 5.0)

Identifier: 18
Child terms with annotated genes: Protein modification > glycosylation (44); Protein modification > methylation (2); Protein modification > targeting peptide maturation (30); Protein modification > cysteine disulfide formation (19); Protein modification > protein folding (34); Protein modification > acetylation (9); Protein modification > lipidation (22); Protein modification > phosphorylation (164); Protein modification > ADP-ribosylation (3); Protein modification > tyrosine sulfation (1); Protein modification > S-nitrosylation (1); Protein modification > S-glutathionylation (4); Protein modification > hydroxylation (3)

Protein modification > glycosylation (44):
CBR_g11887, CBR_g12000, CBR_g12682, CBR_g15971, CBR_g19018, CBR_g19920, CBR_g20308, CBR_g22021, CBR_g23048, CBR_g23454, CBR_g24390, CBR_g26172, CBR_g28880, CBR_g29610, CBR_g29861, CBR_g30510, CBR_g30524, CBR_g30748, CBR_g31513, CBR_g32152, CBR_g32276, CBR_g32277, CBR_g3471, CBR_g36660, CBR_g37525,
CBR_g38102, CBR_g38668, CBR_g39363, CBR_g4005, CBR_g4006, CBR_g40329, CBR_g40811, CBR_g41226, CBR_g46234, CBR_g46307, CBR_g48687, CBR_g50625, CBR_g52107, CBR_g52622, CBR_g55161, CBR_g643, CBR_g872, CBR_g8744, CBR_g988

Protein modification > methylation (2):
CBR_g41210, CBR_g9102

Protein modification > targeting peptide maturation (30):
CBR_g10968, CBR_g12098, CBR_g17894, CBR_g19989, CBR_g19993, CBR_g22269, CBR_g23088, CBR_g26303, CBR_g26304, CBR_g26327, CBR_g29290, CBR_g29804, CBR_g29852, CBR_g29853, CBR_g30873, CBR_g32249, CBR_g37713, CBR_g38873, CBR_g38981, CBR_g39080, CBR_g39566, CBR_g45476, CBR_g47115, CBR_g47161, CBR_g48133,
CBR_g48322, CBR_g4874, CBR_g49761, CBR_g50915, CBR_g8987

Protein modification > cysteine disulfide formation (19):
CBR_g41277, CBR_g42180, CBR_g35008, CBR_g16056, CBR_g58818, CBR_g16054, CBR_g22064, CBR_g58692, CBR_g38847, CBR_g3892, CBR_g44435, CBR_g58693, CBR_g19043, CBR_g34569, CBR_g41286, CBR_g29933, CBR_g2851, CBR_g31027, CBR_g79494

Protein modification > protein folding (34):
CBR_g11111, CBR_g17668, CBR_g18725, CBR_g18767, CBR_g18999, CBR_g19026, CBR_g19822, CBR_g21850, CBR_g23384, CBR_g26305, CBR_g29656, CBR_g29659, CBR_g29910, CBR_g30485, CBR_g30502, CBR_g30794, CBR_g31701, CBR_g32496, CBR_g37206, CBR_g38077, CBR_g45485, CBR_g48120, CBR_g48321, CBR_g49113, CBR_g49189,
CBR_g50125, CBR_g54969, CBR_g55007, CBR_g552, CBR_g61485, CBR_g65209, CBR_g66761, CBR_g84888, CBR_g877

Protein modification > acetylation (9):
CBR_g48357, CBR_g40646, CBR_g41307, CBR_g57081, CBR_g51323, CBR_g51562, CBR_g50477, CBR_g48990, CBR_g29413

Protein modification > lipidation (22):
CBR_g17923, CBR_g23745, CBR_g864, CBR_g46590, CBR_g12691, CBR_g8747, CBR_g38242, CBR_g21245, CBR_g21757, CBR_g41686, CBR_g12382, CBR_g49194, CBR_g20984, CBR_g31522, CBR_g4216, CBR_g8546, CBR_g41678, CBR_g39523, CBR_g12600, CBR_g25885, CBR_g44939, CBR_g46841

Protein modification > phosphorylation (164):
CBR_g19370, CBR_g32298, CBR_g8330, CBR_g4041, CBR_g38176, CBR_g46858, CBR_g10925, CBR_g16914, CBR_g4189, CBR_g21977, CBR_g22944, CBR_g22947, CBR_g29313, CBR_g12050, CBR_g81562, CBR_g48028, CBR_g22338, CBR_g13033, CBR_g29272, CBR_g3495, CBR_g485, CBR_g57078, CBR_g38013, CBR_g29374, CBR_g20445,
CBR_g6317, CBR_g22320, CBR_g17928, CBR_g19345, CBR_g5743, CBR_g45369, CBR_g48308, CBR_g41738, CBR_g31863, CBR_g21068, CBR_g44348, CBR_g53619, CBR_g40213, CBR_g36585, CBR_g40454, CBR_g8320, CBR_g23143, CBR_g41575, CBR_g46893, CBR_g37217, CBR_g23138, CBR_g54222, CBR_g20993, CBR_g38040, CBR_g8872,
CBR_g31292, CBR_g53623, CBR_g8367, CBR_g38502, CBR_g45444, CBR_g70732, CBR_g3704, CBR_g7999, CBR_g23445, CBR_g37405, CBR_g37690, CBR_g22080, CBR_g37930, CBR_g24251, CBR_g27740, CBR_g47981, CBR_g29477, CBR_g22920, CBR_g61506, CBR_g29713, CBR_g23885, CBR_g22419, CBR_g37697, CBR_g10849, CBR_g40569,
CBR_g26350, CBR_g40901, CBR_g5678, CBR_g24242, CBR_g61467, CBR_g53715, CBR_g786, CBR_g41483, CBR_g3422, CBR_g22378, CBR_g49956, CBR_g52256, CBR_g37945, CBR_g21760, CBR_g48997, CBR_g29959, CBR_g49313, CBR_g39726, CBR_g22230, CBR_g18676, CBR_g22060, CBR_g30904, CBR_g31132, CBR_g46901, AMT1;09,
CBR_g39313, CBR_g8256, CBR_g30118, CBR_g4892, CBR_g45290, CBR_g34538, CBR_g30804, CBR_g19487, CBR_g20129, CBR_g48499, CBR_g53553, CBR_g48497, CBR_g10852, CBR_g19224, CBR_g6289, CBR_g16001, CBR_g19095, CBR_g4587, CBR_g55789, CBR_g36923, CBR_g30765, CBR_g4001, CBR_g38503, CBR_g17924, CBR_g34886,
CBR_g55470, CBR_g2836, CBR_g37868, CBR_g49363, CBR_g54065, CBR_g26486, CBR_g21813, CBR_g17954, CBR_g30330, CBR_g30605, CBR_g18960, CBR_g28529, CBR_g16874, CBR_g12759, CBR_g39450, CBR_g46685, CBR_g48889, CBR_g5694, CBR_g24237, CBR_g18560, CBR_g41797, CBR_g24281, CBR_g19012, CBR_g8679, CBR_g17900,
CBR_g52356, CBR_g19745, CBR_g17887, CBR_g38144, CBR_g22868, CBR_g30304, CBR_g30230, CBR_g858, CBR_g58154, CBR_g663, CBR_g69736, CBR_g37944, CBR_g50951, CBR_g22934

Protein modification > ADP-ribosylation (3):
CBR_g41704, CBR_g1120, CBR_g78871

Protein modification > tyrosine sulfation (1):
CBR_g51944

Protein modification > S-nitrosylation (1):
CBR_g20450

Protein modification > S-glutathionylation (4):
CBR_g18876, CBR_g32572, CBR_g50339, CBR_g8628

Protein modification > hydroxylation (3):
CBR_g5717, CBR_g12246, CBR_g39762
